XMP biosynthesis via salvage pathway in Pseudidiomarina planktonica

Class: Purine metabolism. Proteins placed by automatic annotation (unreviewed entries).

Sub-pathway: XMP from xanthine
Step 1 of 1: xanthine phosphoribosyltransferase (EC 2.4.2.22); hypoxanthine phosphoribosyltransferase (EC 2.4.2.8). Genes: gpt (SAMN06297229_0982, A0A1Y6ETE4)
  XMP + diphosphate = xanthine + 5-phospho-alpha-D-ribose 1-diphosphate [RHEA:10800]
  IMP + diphosphate = hypoxanthine + 5-phospho-alpha-D-ribose 1-diphosphate [RHEA:17973]
  GMP + diphosphate = guanine + 5-phospho-alpha-D-ribose 1-diphosphate [RHEA:25424]
